MapMan bin: Carbohydrate metabolism > nucleotide sugar biosynthesis > UDP-L-arabinose biosynthesis > UDP-D-xylose 4-epimerase
Species: Fragaria vesca
Database: MapMan bin assignment (PLAZA 5.0)
Identifier: 3.13.7.1
Parent bin: Carbohydrate metabolism > nucleotide sugar biosynthesis > UDP-L-arabinose biosynthesis

Genes assigned to this bin (2):
- FvH4_3g11380
- FvH4_6g39750
